Pathway: Folate biosynthesis - Cyanobacterium endosymbiont of Rhopalodia gibberula
KEGG pathway cer00790
Organism: Cyanobacterium endosymbiont of Rhopalodia gibberula (Prokaryotes > Bacteria > Cyanobacteriota > unclassified Cyanobacteria)
Derived from the reference map by orthology, which does not show that the pathway is active here.
Class: Metabolism > Metabolism of cofactors and vitamins

[PreQ1 biosynthesis, GTP => 7-Aminomethyl-7-deazaguanine (module M00988, complete in this genome)]
(1) GTP => Formamidopyrimidine nucleoside triphosphate. GTP + H2O <=> Formamidopyrimidine nucleoside triphosphate (R00428, EC 3.5.4.16). Catalysed by GTP cyclohydrolase IA: folE (RGRSB_1292).
(2) Formamidopyrimidine nucleoside triphosphate => 2,5-Diaminopyrimidine nucleoside triphosphate. Formamidopyrimidine nucleoside triphosphate + H2O <=> 2,5-Diaminopyrimidine nucleoside triphosphate + Formate (R05046, EC 3.5.4.16). Catalysed by GTP cyclohydrolase IA: folE.
(3) 2,5-Diaminopyrimidine nucleoside triphosphate <=> 2,5-Diamino-6-(5'-triphosphoryl-3',4'-trihydroxy-2'-oxopentyl)-amino-4-oxopyrimidine (R05048, EC 3.5.4.16). Catalysed by GTP cyclohydrolase IA: folE.
(4) 2,5-Diamino-6-(5'-triphosphoryl-3',4'-trihydroxy-2'-oxopentyl)-amino-4-oxopyrimidine => 7,8-Dihydroneopterin 3'-triphosphate. 7,8-Dihydroneopterin 3'-triphosphate + H2O <=> 2,5-Diamino-6-(5'-triphosphoryl-3',4'-trihydroxy-2'-oxopentyl)-amino-4-oxopyrimidine (R04639, EC 3.5.4.16). Catalysed by GTP cyclohydrolase IA: folE.
(5) 7,8-Dihydroneopterin 3'-triphosphate => 6-Carboxy-5,6,7,8-tetrahydropterin. 7,8-Dihydroneopterin 3'-triphosphate + H2O <=> 6-Carboxy-5,6,7,8-tetrahydropterin + Acetaldehyde + Triphosphate (R09959, EC 4.1.2.50). Catalysed by 6-pyruvoyltetrahydropterin/6-carboxytetrahydropterin synthase: RGRSB_1519, ptpS (RGRSB_0914).
(6) 6-Carboxy-5,6,7,8-tetrahydropterin => 7-Carboxy-7-carbaguanine. 6-Carboxy-5,6,7,8-tetrahydropterin <=> 7-Carboxy-7-carbaguanine + Ammonia (R10002, EC 4.3.99.3). Catalysed by 7-carboxy-7-deazaguanine synthase: RGRSB_0991.
(7) 7-Carboxy-7-carbaguanine => 7-Cyano-7-carbaguanine. 2 ATP + Ammonia + 7-Carboxy-7-carbaguanine <=> 2 AMP + 2 Diphosphate + 7-Cyano-7-carbaguanine (R09978, EC 6.3.4.20). Catalysed by 7-cyano-7-deazaguanine synthase: exsB (RGRSB_0813).
(8) 7-Cyano-7-carbaguanine => 7-Aminomethyl-7-carbaguanine. 7-Aminomethyl-7-carbaguanine + 2 NADP+ <=> 7-Cyano-7-carbaguanine + 2 NADPH + 2 H+ (R07605, EC 1.7.1.13). Catalysed by 7-cyano-7-deazaguanine reductase: RGRSB_0592.

[Tetrahydrofolate biosynthesis, GTP => THF (module M00126, partly present)]
(1) GTP => Formamidopyrimidine nucleoside triphosphate. Reaction R00428 (folE), as in step 1 of module M00988.
(2) Formamidopyrimidine nucleoside triphosphate => 2,5-Diaminopyrimidine nucleoside triphosphate. Reaction R05046 (folE), as in step 2 of module M00988.
(3) 2,5-Diaminopyrimidine nucleoside triphosphate => 2,5-Diamino-6-(5'-triphosphoryl-3',4'-trihydroxy-2'-oxopentyl)-amino-4-oxopyrimidine. Reaction R05048 (folE), as in step 3 of module M00988.
(4) 2,5-Diamino-6-(5'-triphosphoryl-3',4'-trihydroxy-2'-oxopentyl)-amino-4-oxopyrimidine => 7,8-Dihydroneopterin 3'-triphosphate. Reaction R04639 (folE), as in step 4 of module M00988.
(5) 7,8-Dihydroneopterin 3'-triphosphate => Dihydroneopterin phosphate. Reaction R04638. No gene is listed for this step.
(6) Dihydroneopterin phosphate => 7,8-Dihydroneopterin. Reaction R04621. No gene is listed for this step.
(7) 7,8-Dihydroneopterin => 6-(Hydroxymethyl)-7,8-dihydropterin. 7,8-Dihydroneopterin <=> Glycolaldehyde + 6-(Hydroxymethyl)-7,8-dihydropterin (R03504, EC 4.1.2.25). Catalysed by 7,8-dihydroneopterin aldolase/epimerase/oxygenase: RGRSB_1109.
(8) 6-(Hydroxymethyl)-7,8-dihydropterin => 6-Hydroxymethyl-7,8-dihydropterin diphosphate. ATP + 6-(Hydroxymethyl)-7,8-dihydropterin <=> AMP + 6-Hydroxymethyl-7,8-dihydropterin diphosphate (R03503, EC 2.7.6.3). Catalysed by 2-amino-4-hydroxy-6-hydroxymethyldihydropteridine diphosphokinase: folK (RGRSB_1826).
(9) From the product of step 7: 6-(Hydroxymethyl)-7,8-dihydropterin => Dihydropteroate. 6-(Hydroxymethyl)-7,8-dihydropterin + 4-Aminobenzoate <=> Dihydropteroate + H2O (R03066, EC 2.5.1.15). Catalysed by dihydropteroate synthase: folP (RGRSB_1487).
(10) From the product of step 8: 6-Hydroxymethyl-7,8-dihydropterin diphosphate => Dihydropteroate. 6-Hydroxymethyl-7,8-dihydropterin diphosphate + 4-Aminobenzoate <=> Diphosphate + Dihydropteroate (R03067, EC 2.5.1.15). Catalysed by dihydropteroate synthase: folP.
(11) Dihydropteroate => Dihydrofolate. ATP + Dihydropteroate + L-Glutamate <=> ADP + Orthophosphate + Dihydrofolate (R02237, EC 6.3.2.12, 6.3.2.17). Catalysed by dihydrofolate synthase / folylpolyglutamate synthase: folC (RGRSB_1133).
(12) Dihydrofolate <=> Tetrahydrofolate. Reaction R00936 or R00939. No gene is listed for this step.

[Further reactions]
- GTP => 2,5-Diamino-6-(5-phospho-D-ribosylamino)pyrimidin-4(3H)-one. GTP + 4 H2O <=> Formate + 2,5-Diamino-6-(5-phospho-D-ribosylamino)pyrimidin-4(3H)-one + 2 Orthophosphate (R00425, EC 3.5.4.25). Catalysed by 3,4-dihydroxy 2-butanone 4-phosphate synthase / GTP cyclohydrolase II: RGRSB_1365.
- 7,8-Dihydroneopterin 3'-triphosphate => 6-Pyruvoyltetrahydropterin. 7,8-Dihydroneopterin 3'-triphosphate <=> 6-Pyruvoyltetrahydropterin + Triphosphate (R04286, EC 4.2.3.12). Catalysed by 6-pyruvoyltetrahydropterin/6-carboxytetrahydropterin synthase: RGRSB_1519, ptpS.
- 7,8-Dihydroneopterin => 7,8-Dihydroxanthopterin. 7,8-Dihydroneopterin + Oxygen <=> 7,8-Dihydroxanthopterin + Formate + Glycolaldehyde (R11037, EC 1.13.11.81). Catalysed by 7,8-dihydroneopterin aldolase/epimerase/oxygenase: RGRSB_1109.
- 7,8-Dihydroneopterin <=> 7,8-Dihydromonapterin (R11073, EC 5.1.99.8). Catalysed by 7,8-dihydroneopterin aldolase/epimerase/oxygenase: RGRSB_1109.
- Tetrahydrofolate <=> THF-L-glutamate. ATP + Tetrahydrofolate + L-Glutamate <=> ADP + Orthophosphate + THF-L-glutamate (R00942, EC 6.3.2.17). Catalysed by dihydrofolate synthase / folylpolyglutamate synthase: folC.
- 4a-Hydroxytetrahydrobiopterin => Dihydrobiopterin. 4a-Hydroxytetrahydrobiopterin <=> Dihydrobiopterin + H2O (R04734, EC 4.2.1.96). Catalysed by 4a-hydroxytetrahydrobiopterin dehydratase: dcoH (RGRSB_0969).
- THF-polyglutamate <=> THF-polyglutamate. ATP + THF-polyglutamate(n) + L-Glutamate <=> ADP + Orthophosphate + THF-polyglutamate(n+1) (R04241, EC 6.3.2.17). Catalysed by dihydrofolate synthase / folylpolyglutamate synthase: folC.

[Modules complete in this genome]
- PreQ1 biosynthesis, GTP => 7-Aminomethyl-7-deazaguanine (M00988)
